Target: Spg11
Organism: Rattus norvegicus (translated from human by orthology)
Evidence: text mining, prediction, high-throughput screens or automatic expansion of pathway diagrams; not curated as such by hand
Identifier: A0A0G2JZP7

Text-mined or predicted regulation:
E2f4 regulates transcription of Spg11 [HTRIdb, PAZAR, DoRothEA confidence D; PMID 17531812]
Transcription factors without a cited paper, each regulates transcription of Spg11: A0A8I5ZMQ8 [ENCODE-proximal, PAZAR, DoRothEA confidence D]; Ets1 [JASPAR, PAZAR, DoRothEA confidence C]; Foxp1, Gata2, Hnf4a, Mitf [PAZAR, DoRothEA confidence D]; Mynn, Smad5, Tead2 [ReMap, DoRothEA confidence D]; Rad21 [ENCODE-proximal]